Organism: Cryptococcus deuterogattii R265. Proteins placed by automatic annotation (unreviewed entries).

Sub-pathway: L-serine from 3-phospho-D-glycerate
Step 2 of 3: phosphoserine transaminase (EC 2.6.1.52). Genes: CNBG_4453 (A0A095CDU2)
  O-phospho-L-serine + 2-oxoglutarate = 3-phosphooxypyruvate + L-glutamate [RHEA:14329]
  4-(phosphooxy)-L-threonine + 2-oxoglutarate = (R)-3-hydroxy-2-oxo-4-phosphooxybutanoate + L-glutamate [RHEA:16573]

Pathway: L-serine biosynthesis (amino-acid biosynthesis) in Cryptococcus deuterogattii R265.
